Organism: Campylobacter iguaniorum. Proteins placed by automatic annotation (unreviewed entries).

Member: acyl phosphate:glycerol-3-phosphate acyltransferase (EC 2.3.1.275). Genes: plsY (CIG1485E_0254, A0A076F778)
  an acyl phosphate + sn-glycerol 3-phosphate = a 1-acyl-sn-glycero-3-phosphate + phosphate [RHEA:34075]
Member: phosphate acyltransferase (EC 2.3.1.274). Genes: plsX (CIG1485E_0251, A0A076F9D7)
  a fatty acyl-[ACP] + phosphate = an acyl phosphate + holo-[ACP] [RHEA:42292]

Pathway: phospholipid metabolism (lipid metabolism) in Campylobacter iguaniorum.
